L-homocysteine biosynthesis in Acidithiobacillus ferrooxidans

Class: Amino-acid biosynthesis. Proteins placed by automatic annotation (unreviewed entries).

Sub-pathway: L-homocysteine from S-adenosyl-L-homocysteine
Step 1 of 1: adenosylhomocysteinase (EC 3.13.2.1). Genes: ahcY (A4H96_00205, A0A179BQB6), ahcY (DN052_05605, A0A2W1K676)
  S-adenosyl-L-homocysteine + H2O = L-homocysteine + adenosine [RHEA:21708]
